# Nutrient uptake > sulfur assimilation > sulfate assimilation > Fd-dependent sulfite reductase (SIR)

Organism: Brassica oleracea
Source: MapMan bin assignment (PLAZA 5.0)

Genes assigned to this bin (3):
- BolC3t16697H
- BolC9t59964H
- BolC1t05383H

Identifier: 25.2.1.4
Parent bin: Nutrient uptake > sulfur assimilation > sulfate assimilation
